Solute transport > channels
Eragrostis curvula, MapMan bin assignment (PLAZA 5.0)

Identifier: 24.3
Parent bin: Solute transport
Child terms with annotated genes: Solute transport > channels > MIP family (70); Solute transport > channels > anion channel (SLAC) (14); Solute transport > channels > anion channel (QUAC/ALMT) (13); Solute transport > channels > copper cation channel (COPT) (1); Solute transport > channels > calcium-dependent anion channel (Ca-ClC) (2); Solute transport > channels > MCU calcium uniporter complex (13); Solute transport > channels > fluoride anion export channel (FEX) (1); Solute transport > channels > mechanosensitive ion channel (Piezo) (1); Solute transport > channels > VIC superfamily (50); Solute transport > channels > CorA family (20); Solute transport > channels > AMT family (13); Solute transport > channels > mechanosensitive ion channel (MSL) (12); Solute transport > channels > mechanosensitive cation channel (MCA) (1); Solute transport > channels > calcium-permeable channel (OSCA) (12); Solute transport > channels > chloride anion channel (VCCN) (1); Solute transport > channels > ligand-gated cation channel (GLR) (38)

Solute transport > channels > MIP family (70):
EJB05_23744, EJB05_32729, EJB05_32728, EJB05_57041, EJB05_33047, EJB05_55596, EJB05_50933, EJB05_38629, EJB05_28446, EJB05_12956, EJB05_19146, EJB05_08285, EJB05_57784, EJB05_52351, EJB05_00219, EJB05_38688, EJB05_33013, EJB05_45566, EJB05_50923, EJB05_12531, EJB05_45568, EJB05_09110, EJB05_20500, EJB05_51298, EJB05_33049,
EJB05_32487, EJB05_24975, EJB05_20015, EJB05_20484, EJB05_54777, EJB05_52343, EJB05_00230, EJB05_08022, EJB05_50429, EJB05_20337, EJB05_03700, EJB05_57199, EJB05_45658, EJB05_58067, EJB05_50428, EJB05_06855, EJB05_23936, EJB05_38463, EJB05_55340, EJB05_50930, EJB05_55343, EJB05_00217, EJB05_09109, EJB05_32898, EJB05_20701,
EJB05_09124, EJB05_33022, EJB05_31909, EJB05_54785, EJB05_00228, EJB05_09107, EJB05_30038, EJB05_29553, EJB05_12957, EJB05_21960, EJB05_20350, EJB05_29191, EJB05_43722, EJB05_30132, EJB05_56021, EJB05_30098, EJB05_32727, EJB05_42437, EJB05_41204, EJB05_38410

Solute transport > channels > anion channel (SLAC) (14):
EJB05_03108, EJB05_03112, EJB05_03121, EJB05_03122, EJB05_17775, EJB05_30206, EJB05_30281, EJB05_32691, EJB05_32834, EJB05_32953, EJB05_39624, EJB05_51533, EJB05_54927, EJB05_57366

Solute transport > channels > anion channel (QUAC/ALMT) (13):
EJB05_19475, EJB05_19480, EJB05_19864, EJB05_32630, EJB05_32643, EJB05_38044, EJB05_38080, EJB05_38081, EJB05_38087, EJB05_38360, EJB05_41856, EJB05_42423, EJB05_45296

Solute transport > channels > copper cation channel (COPT) (1):
EJB05_52756

Solute transport > channels > calcium-dependent anion channel (Ca-ClC) (2):
EJB05_51179 EJB05_17264

Solute transport > channels > MCU calcium uniporter complex (13):
EJB05_02035, EJB05_07459, EJB05_18546, EJB05_20181, EJB05_20185, EJB05_20801, EJB05_23830, EJB05_23857, EJB05_29810, EJB05_29811, EJB05_32842, EJB05_32843, EJB05_38858

Solute transport > channels > fluoride anion export channel (FEX) (1):
EJB05_23329

Solute transport > channels > mechanosensitive ion channel (Piezo) (1):
EJB05_30374

Solute transport > channels > VIC superfamily (50):
EJB05_00010 EJB05_00295 EJB05_03521 EJB05_03925 EJB05_04405 EJB05_04445 EJB05_05426 EJB05_07931 EJB05_08540 EJB05_08550 EJB05_10369 EJB05_14672 EJB05_15224 EJB05_15283 EJB05_16728 EJB05_16933 EJB05_17182 EJB05_17316 EJB05_17423 EJB05_17676 EJB05_20244 EJB05_20270 EJB05_20272 EJB05_20371 EJB05_20382
EJB05_20702 EJB05_22532 EJB05_25033 EJB05_25109 EJB05_25575 EJB05_29026 EJB05_32562 EJB05_35629 EJB05_36253 EJB05_37743 EJB05_39865 EJB05_42164 EJB05_42501 EJB05_42527 EJB05_43957 EJB05_45432 EJB05_45893 EJB05_50205 EJB05_50208 EJB05_50679 EJB05_54967 EJB05_54969 EJB05_57287 EJB05_57363 EJB05_57687

Solute transport > channels > CorA family (20):
EJB05_04568 EJB05_05153 EJB05_08091 EJB05_09975 EJB05_09979 EJB05_16274 EJB05_16276 EJB05_16284 EJB05_17548 EJB05_17549 EJB05_18019 EJB05_18318 EJB05_23512 EJB05_28458 EJB05_37950 EJB05_38871 EJB05_40854 EJB05_41748 EJB05_55288 EJB05_57661

Solute transport > channels > AMT family (13):
EJB05_03442, EJB05_04488, EJB05_04496, EJB05_18278, EJB05_18294, EJB05_18647, EJB05_18648, EJB05_21362, EJB05_21363, EJB05_35929, EJB05_35981, EJB05_52152, EJB05_52154

Solute transport > channels > mechanosensitive ion channel (MSL) (12):
EJB05_06003, EJB05_17352, EJB05_19508, EJB05_38408, EJB05_39611, EJB05_44773, EJB05_45277, EJB05_45783, EJB05_45784, EJB05_45785, EJB05_46187, EJB05_55266

Solute transport > channels > mechanosensitive cation channel (MCA) (1):
EJB05_07970

Solute transport > channels > calcium-permeable channel (OSCA) (12):
EJB05_00737, EJB05_04765, EJB05_05225, EJB05_08096, EJB05_14683, EJB05_15796, EJB05_18800, EJB05_23188, EJB05_35410, EJB05_36281, EJB05_43340, EJB05_55650

Solute transport > channels > chloride anion channel (VCCN) (1):
EJB05_08330

Solute transport > channels > ligand-gated cation channel (GLR) (38):
EJB05_43116, EJB05_43110, EJB05_35229, EJB05_41968, EJB05_44837, EJB05_35223, EJB05_45882, EJB05_43123, EJB05_26649, EJB05_20389, EJB05_45883, EJB05_45890, EJB05_43113, EJB05_45884, EJB05_43128, EJB05_43129, EJB05_20380, EJB05_25481, EJB05_43112, EJB05_20403, EJB05_35641, EJB05_35245, EJB05_13640, EJB05_39555, EJB05_12213,
EJB05_43125, EJB05_43117, EJB05_45887, EJB05_20394, EJB05_53893, EJB05_35230, EJB05_35244, EJB05_44823, EJB05_43121, EJB05_57250, EJB05_43130, EJB05_45889, EJB05_45885
